miRNA targets in ECM and membrane receptors
Mus musculus pathway, WikiPathways WP2911
This pathway was inferred from Homo sapiens pathway WP2911.gpml (WP2911_r120808) with a 83.0% conversion rate.
Classified as: regulatory pathway; cell-extracellular matrix signaling pathway

Based on the KEGG ECM-receptor interactions pathway (hsa04512), a depiction a plausible mechanism, where miRNAs regulate components of both extracellular matrix (top panel) and transmembrane receptors (bottom panel) to mediate cell-to-cell communications. 

Proteins on this pathway have targeted assays available via the [https://assays.cancer.gov/available_assays?wp_id=WP2911 CPTAC Assay Portal].

Steps of the pathway:
- (Mir30c-1, Mir30c-2) inhibits Col3a1
- (Mir30c-1, Mir30c-2) inhibits Thbs2
- (mir-92a-1, Mir92b) inhibits Fn1
- Mir200c inhibits Col4a2
- Mir200c inhibits Col4a1
- Mir200c inhibits Col5a3
- Mir200c inhibits Col6a1
- Mir200b inhibits Col6a1
- Mir200b inhibits Col1a2
- mir-141-5p inhibits Thbs2
- mir-141-5p inhibits Col4a2
- mir-141-5p inhibits Col6a1
- Mir200a inhibits Col6a1
- Mir200a inhibits Col1a2
- Mir200a inhibits Col6a3
- Mir200a inhibits Col5a1
- Mir25 inhibits Col6a3
- Mir25 inhibits Col5a1
- mir-589-5p inhibits Tnxb
- mir-141-3p inhibits Thbs1
- Mir148b inhibits Col4a2
- Mir148b inhibits Col5a2
- Mir148b inhibits Col6a3
- Mir148b inhibits Col5a1
- Mir200c inhibits Thbs2
- Mir200b inhibits Col6a2
- mir-429 inhibits Col1a2
- mir-429 inhibits Col5a1
- Mir30d inhibits Lama4
- Mir30d inhibits Thbs2
- mir-29c-5p inhibits Thbs2
- Mir532 inhibits Col5a1
- (mir-548d-1, mir548d-2) inhibits Lamb2
- Mir30b inhibits Lamc1
- MIR7-1 inhibits Sdc2
- mir-30e-5p inhibits Itgb5
- mir-15b-3p inhibits Itga1
- mir-107 inhibits Itgb6
- mir-219-1-3p inhibits Itga11

Gene products (39): Lama4, Sdc2, MIR7-1, Mir30c-1, Mir30d, Col3a1, Thbs2, Col4a2, Col4a1, Col5a3, Col6a1, Col6a2, Col1a2, Col5a2, Col6a3, Col5a1, Tnxb, Lamb2, Thbs1, Lamc1, Fn1, Mir30c-2, Mir148b, Mir200a, Mir25, Mir532, Mir30b, mir-92a-1, Mir92b, Mir200c, Itgb6, Itgb5, Itga11, Itga1, mir-107, mir-30e-5p, mir-219-1-3p, mir-15b-3p, Mir200b

Diagram labels: Extracellular Matrix; Legend; Predicted inhibition of protein expression by miRNA; Extracellular proteins; Transmembrane receptors; Cytoplasm
References:
- Li Y et al. (2014) Potential microRNA-mediated oncogenic intercellular communication revealed by pan-cancer analysis. Sci Rep. PMID 25403569